7-cyano-7-deazaguanine biosynthesis in Desulfocurvibacter africanus subsp. africanus str. Walvis Bay

Class: Purine metabolism. Proteins placed by automatic annotation (unreviewed entries).

Member: 6-carboxytetrahydropterin synthase (EC 4.1.2.50). Genes: Desaf_2396 (F3YYG6)
  7,8-dihydroneopterin 3'-triphosphate + H2O = 6-carboxy-5,6,7,8-tetrahydropterin + triphosphate + acetaldehyde + 2 H(+) [RHEA:27966]
